Trehalose biosynthesis in Hymenobacter persicinus

Class: Glycan biosynthesis. Proteins placed by automatic annotation (unreviewed entries).

Member: alpha,alpha-trehalose-phosphate synthase (UDP-forming) (EC 2.4.1.15). Genes: EWM57_15630 (A0A4Q5LAR9)
  D-glucose 6-phosphate + UDP-alpha-D-glucose = alpha,alpha-trehalose 6-phosphate + UDP + H(+) [RHEA:18889]
